Glycerolipid metabolism - Aquella oligotrophica
KEGG pathway nba00561
Organism: Aquella oligotrophica (Prokaryotes > Bacteria > Betaproteobacteria > Aquella)
The steps and any description are KEGG's general ones. This genome's genes are matched to them by orthology.
Class: Metabolism > Lipid metabolism

Reactions:
  1-Acyl-sn-glycerol 3-phosphate => Phosphatidate. Phosphatidate + CoA <=> 1-Acyl-sn-glycerol 3-phosphate + Acyl-CoA (R02241, EC 2.3.1.51). Catalysed by 1-acyl-sn-glycerol-3-phosphate acyltransferase: CUN60_11925, CUN60_01525.
  Glycerol => sn-Glycerol 3-phosphate. ATP + Glycerol <=> ADP + sn-Glycerol 3-phosphate (R00847, EC 2.7.1.30). Catalysed by glycerol kinase: glpK (CUN60_08055).
  Acyl phosphate + sn-Glycerol 3-phosphate => 1-Acyl-sn-glycerol 3-phosphate. Acyl phosphate + sn-Glycerol 3-phosphate <=> 1-Acyl-sn-glycerol 3-phosphate + Orthophosphate (R12241, EC 2.3.1.275). Catalysed by acyl phosphate:glycerol-3-phosphate acyltransferase: plsY (CUN60_11540).
  Digalactosyl-diacylglycerol => 1,2-Diacyl-3-beta-D-galactosyl-sn-glycerol. Digalactosyl-diacylglycerol + H2O <=> 1,2-Diacyl-3-beta-D-galactosyl-sn-glycerol + D-Galactose (R04470, EC 3.2.1.22). Catalysed by alpha-galactosidase: CUN60_02210.
  D-Glyceraldehyde <=> D-Glycerate. D-Glyceraldehyde + NAD+ + H2O <=> D-Glycerate + NADH + H+ (R01752, EC 1.2.1.3). Catalysed by aldehyde dehydrogenase (NAD+): CUN60_11150.
  D-Glycerate => 2-Phospho-D-glycerate. D-Glycerate + ATP <=> 2-Phospho-D-glycerate + ADP (R08572, EC 2.7.1.165). Catalysed by glycerate 2-kinase: CUN60_08335.
  Acyl-[acyl-carrier protein] => Acyl phosphate. Acyl-[acyl-carrier protein] + Orthophosphate <=> Acyl phosphate + Acyl-carrier protein (R12240, EC 2.3.1.274). Catalysed by phosphate acyltransferase: CUN60_03925.

Compounds on the reference map, across all species:
UDP-glucose; Acyl-CoA; sn-Glycerol 3-phosphate; D-Glucose 1-phosphate; Glycerone phosphate; Glycerol; Fatty acid; Acyl-[acyl-carrier protein]; Glycerone; 3-Phospho-D-glycerate; D-Glycerate; Phosphatidate; Triacylglycerol; D-Glyceraldehyde; 2-Phospho-D-glycerate; 1,2-Diacyl-sn-glycerol; 1-Acyl-sn-glycerol 3-phosphate; 3-Hydroxypropanal; 1-Acylglycerol; Acyl phosphate; Propane-1,3-diol; 1,2-Diacyl-3-beta-D-galactosyl-sn-glycerol; 3-D-Glucosyl-1,2-diacylglycerol; 2-Acyl-3-O-(beta-D-galactosyl)-sn-glycerol; 1,2-Diacyl-3-[3-(alpha-D-N-acetylneuraminyl)-beta-D-galactosyl]-sn-glycerol; 3-beta-D-Galactosyl-sn-glycerol; Digalactosyl-diacylglycerol; Acyl1-monogalactosyl-diacylglycerol; Diglucosyldiacylglycerol; Glycerophosphoglycoglycerolipid; Lipoteichoic acid; 1,2-Diacyl-3-alpha-D-glucosyl-sn-glycerol; alpha-Kojibiosyldiacylglycerol; UDP-6-sulfoquinovose; Sulfoquinovosyldiacylglycerol; Glycerophosphoglycoglycerolipid; Lipoteichoic acid; 1,2-Diacyl-3-O-[beta-D-galactosyl-(1->6)-beta-D-galactosyl]-sn-glycerol

Related pathways:
  Glycolysis / Gluconeogenesis; Fatty acid degradation; Glycerophospholipid metabolism
